A KEGG organism pathway
Organism: Frieseomelitta varia (Eukaryotes > Animals > Insects > Hymenoptera)
Projected from a reference pathway through KEGG orthologs, so not all of it need apply to this organism.

## Interactions and regulation (reference wiring, genes placed by orthology)
  Key: -> activation, -| inhibition, => induced expression, =| repressed expression, --- binding, -+- dissociation, ..> indirect effect, -/- lost interaction, ... state change.
  PAN2 --- PAN3
  pAbp --- 122528954 [TOB]/122529275 [TOB]/122533533 [TOB]
  pAbp -> PAN3 (binding/association)
  pAbp -> Pop2

## Genes
  Dcps (122530554): m7GpppX diphosphatase [K12584; EC 3.6.1.59]
  Csl4 (122527723): exosome complex component CSL4 [K07573]
  Naam (122537307): uncharacterized protein LOC122537307 [K03679]
  Rrp40 (122531639): exosome complex component RRP40 [K03681]
  122536875: exosome complex component RRP43-like [K12586]
  122529789: exosome complex component MTR3-like [K12587]
  Rrp42 (122529007): exosome complex component RRP42 isoform X1 [K12589]
  Ski6 (122537669): exosome complex component RRP41 isoform X1 [K11600]
  Rrp46 (122533167): exosome complex component RRP46 [K12590]
  Rrp45 (122527271): exosome complex component RRP45 [K03678]
  Dis3 (122531744): exosome complex exonuclease RRP44 isoform X1 [K12585; EC 3.1.13.-]
  Rrp6 (122539199): exosome component 10 isoform X1 [K12591; EC 3.1.13.-]
  122530720: nuclear nucleic acid-binding protein C1D-like [K12592]
  Mpp6 (122533672): M-phase phosphoprotein 6 [K12593]
  122534904: terminal nucleotidyltransferase 4B-like isoform X1 [K03514; EC 2.7.7.19]
  Mtr4 (122536866): exosome RNA helicase MTR4 [K12598; EC 5.6.2.6]
  tst (122532856): helicase SKI2W [K12599; EC 5.6.2.6]
  122527660: tetratricopeptide repeat protein 37 [K12600]
  122531054: WD repeat-containing protein 61 [K12602]
  twin (122538993): CCR4-NOT transcription complex subunit 6-like [K12603; EC 3.1.13.4]
  Not1 (122537688): CCR4-NOT transcription complex subunit 1 isoform X1 [K12604]
  122534129: CCR4-NOT transcription complex subunit 2 [K12605]
  Not3 (122537063): CCR4-NOT transcription complex subunit 3 isoform X1 [K12580]
  Cnot4 (122532766): alpha-protein kinase 1 isoform X1 [K10643; EC 2.3.2.27]
  Pop2 (122532250): CCR4-NOT transcription complex subunit 7 isoform X1 [K12581]
  Rcd-1 (122539194): CCR4-NOT transcription complex subunit 9 isoform X1 [K12606]
  Not10 (122538605): CCR4-NOT transcription complex subunit 10 [K12607]
  122526953: ATP-dependent DNA/RNA helicase DHX36 isoform X1 [K14442; EC 5.6.2.6]
  122527531: pre-piRNA 3'-exonuclease trimmer-like isoform X1 [K01148; EC 3.1.13.4]
  122536272: poly(A)-specific ribonuclease PARN-like isoform X1 [K01148; EC 3.1.13.4]
  122528954: protein BTG2-like [K14443]
  122529275: protein BTG3-like [K14443]
  122533533: protein Tob1-like [K14443]
  pAbp (122530466): polyadenylate-binding protein 1 [K13126]
  PAN2 (122536594): PAN2-PAN3 deadenylation complex catalytic subunit PAN2 isoform X1 [K12571; EC 3.1.13.4]
  PAN3 (122535831): PAN2-PAN3 deadenylation complex subunit PAN3 [K12572]
  DCP1 (122538970): mRNA-decapping enzyme 1A [K12611; EC 3.-.-.-]
  DCP2 (122538614): m7GpppN-mRNA hydrolase [K12613; EC 3.6.1.62]
  me31B (122536473): ATP-dependent RNA helicase me31b [K12614; EC 5.6.2.7]
  Edc3 (122526874): enhancer of mRNA-decapping protein 3 [K12615]
  Ge-1 (122537836): enhancer of mRNA-decapping protein 4 [K12616]
  Patr-1 (122538423): protein PAT1 homolog 1 [K12617]
  pcm (122534905): 5'-3' exoribonuclease 1 [K12618; EC 3.1.13.-]
  Rat1 (122536903): 5'-3' exoribonuclease 2 homolog isoform X1 [K12619; EC 3.1.13.-]
  LSm1 (122537411): U6 snRNA-associated Sm-like protein LSm1 [K12620]
  122529860: U6 snRNA-associated Sm-like protein LSm2 [K12621]
  LSm3 (122534936): U6 snRNA-associated Sm-like protein LSm3 [K12622]
  122531043: U6 snRNA-associated Sm-like protein LSm4 [K12623]
  122534552: U6 snRNA-associated Sm-like protein LSm5 [K12624]
  122538343: U6 snRNA-associated Sm-like protein LSm6 [K12625]
  LSm7 (122530743): U6 snRNA-associated Sm-like protein LSm7 [K12626]
  122527728: U6 snRNA-associated Sm-like protein LSm8 [K12627]
  122532892: enolase-like [K01689; EC 4.2.1.11]
  Eno (122533942): enolase [K01689; EC 4.2.1.11]
  PNPase (122531326): polyribonucleotide nucleotidyltransferase 1, mitochondrial isoform X1 [K00962; EC 2.7.7.8]
  Pfk (122534494): ATP-dependent 6-phosphofructokinase isoform X1 [K00850; EC 2.7.1.11]
  Hsc70-5 (122527036): heat shock 70 kDa protein cognate 5 isoform X1 [K04043]
  122539201: heat shock protein 60A-like [K04077; EC 5.6.1.7]

Name of this pathway: RNA degradation - Frieseomelitta varia
KEGG pathway fvi03018
Class: Genetic Information Processing > Folding, sorting and degradation
